Organism: Thiohalomonas denitrificans. Proteins placed by automatic annotation (unreviewed entries).

Sub-pathway: S-adenosylmethioninamine from S-adenosyl-L-methionine
Step 1 of 1: adenosylmethionine decarboxylase (EC 4.1.1.50). Genes: speD (SAMN03097708_02129, A0A1G5QI38)
  S-adenosyl-L-methionine + H(+) = S-adenosyl 3-(methylsulfanyl)propylamine + CO2 [RHEA:15981]

Pathway: S-adenosylmethioninamine biosynthesis (amine and polyamine biosynthesis) in Thiohalomonas denitrificans.
